# Fatty acid degradation - Micromonospora cathayae
KEGG pathway mcay00071
Organism: Micromonospora cathayae (Prokaryotes > Bacteria > Actinomycetota > Micromonospora)
Projected from a reference pathway through KEGG orthologs, so not all of it need apply to this organism.
Only part of this genome's gene assignments is listed here.
Class: Metabolism > Lipid metabolism

[Reactions]
- 3-Oxohexanoyl-CoA <=> Butanoyl-CoA + Acetyl-CoA. Acetyl-CoA + Butanoyl-CoA <=> CoA + 3-Oxohexanoyl-CoA (R01177, EC 2.3.1.9). Catalysed by acetyl-CoA C-acetyltransferase: PVK37_11075.
- Acetoacetyl-CoA <=> Acetyl-CoA. 2 Acetyl-CoA <=> CoA + Acetoacetyl-CoA (R00238, EC 2.3.1.9). Catalysed by acetyl-CoA C-acetyltransferase: PVK37_11075.
- Aldehyde <=> Fatty acid. Aldehyde + NAD+ + H2O <=> Fatty acid + NADH + H+ (R00631, EC 1.2.1.3). Catalysed by aldehyde dehydrogenase (NAD+): PVK37_10540.
